Cellular respiration > glycolysis
Ananas comosus, MapMan bin assignment (PLAZA 5.0)

Identifier: 2.1
Parent bin: Cellular respiration
Child terms with annotated genes: Cellular respiration > glycolysis > cytosolic glycolysis (26); Cellular respiration > glycolysis > methylglyoxal degradation (9)

Cellular respiration > glycolysis > cytosolic glycolysis (26):
- LOC109703479 (pyruvate kinase, cytosolic isozyme)
- Aco024201
- Aco001003
- Aco005646
- Aco000413
- Aco007461
- Aco029394
- Aco005968
- LOC109728625 (pyrophosphate--fructose 6-phosphate 1-phosphotransferase subunit alpha-like)
- Aco026402
- LOC109720387 (phosphoglycerate kinase, cytosolic)
- LOC109727427 (pyruvate kinase, cytosolic isozyme-like)
- LOC109716483 (ATP-dependent 6-phosphofructokinase 3-like)
- Aco000731
- Aco006253
- LOC109708989 (phosphoglycerate kinase, chloroplastic)
- LOC109711833 (pyrophosphate--fructose 6-phosphate 1-phosphotransferase subunit alpha)
- LOC109720526 (triosephosphate isomerase, cytosolic)
- LOC109706133 (NADP-dependent glyceraldehyde-3-phosphate dehydrogenase)
- LOC109726198 (fructose-bisphosphate aldolase 1, cytoplasmic-like)
- Aco025753
- Aco027632
- Aco001686
- Aco015184
- LOC109720532 (pyrophosphate--fructose 6-phosphate 1-phosphotransferase subunit alpha-like)
- Aco017501

Cellular respiration > glycolysis > methylglyoxal degradation (9):
- LOC109720385 (lactoylglutathione lyase-like)
- Aco029375
- Aco004429
- Aco011390
- LOC109708852 (hydroxyacylglutathione hydrolase cytoplasmic)
- LOC109703514 (protein DJ-1 homolog D)
- Aco008873
- Aco002195
- Aco005152
